Organism: Trochodendron aralioides
Source: MapMan bin assignment (PLAZA 5.0)

Genes assigned to this bin (3):
- TAR362G0343
- TAR629G1312
- TAR622G0144

MapMan bin: Lipid metabolism > fatty acid biosynthesis > citrate shuttle > ATP-dependent citrate lyase heterodimer > alpha chain
Identifier: 5.1.1.2.1
Parent bin: Lipid metabolism > fatty acid biosynthesis > citrate shuttle > ATP-dependent citrate lyase heterodimer
